Organism: Kytococcus sedentarius DSM 20547. Proteins placed by automatic annotation (unreviewed entries).

Sub-pathway: L-threonine from L-aspartate
Step 1 of 5: aspartate kinase (EC 2.7.2.4). Genes: Ksed_25490 (C7NGA3), Ksed_19620 (C7NKC4)
  L-aspartate + ATP = 4-phospho-L-aspartate + ADP [RHEA:23776]
Step 2 of 5: aspartate-semialdehyde dehydrogenase (EC 1.2.1.11). Genes: asd (Ksed_19630, C7NKC5)
  L-aspartate 4-semialdehyde + phosphate + NADP(+) = 4-phospho-L-aspartate + NADPH + H(+) [RHEA:24284]
Step 3 of 5: homoserine dehydrogenase (EC 1.1.1.3). Genes: Ksed_14810 (C7NHZ9)
  L-homoserine + NAD(+) = L-aspartate 4-semialdehyde + NADH + H(+) [RHEA:15757]
  L-homoserine + NADP(+) = L-aspartate 4-semialdehyde + NADPH + H(+) [RHEA:15761]
Step 4 of 5: homoserine kinase (EC 2.7.1.39). Genes: thrB (Ksed_14830, C7NI01)
  L-homoserine + ATP = O-phospho-L-homoserine + ADP + H(+) [RHEA:13985]

Pathway: L-threonine biosynthesis (amino-acid biosynthesis) in Kytococcus sedentarius DSM 20547.
